# Peroxisome - Mesobacillus jeotgali
KEGG pathway mjo04146
Organism: Mesobacillus jeotgali (Prokaryotes > Bacteria > Bacilli > Mesobacillus)
Genes are placed on KEGG's reference pathway by orthology. The organism may not use every step.
Class: Cellular Processes > Transport and catabolism

## Genes
  icd (FOF60_18565): NADP-dependent isocitrate dehydrogenase [K00031; EC 1.1.1.42]
  FOF60_16510: hydroxymethylglutaryl-CoA lyase [K01640; EC 4.1.3.4]
  FOF60_06050: fatty acid--CoA ligase family protein [K01897; EC 6.2.1.3]
  FOF60_12280: long-chain fatty acid--CoA ligase [K01897; EC 6.2.1.3]
  FOF60_18375: long-chain-fatty-acid--CoA ligase [K01897; EC 6.2.1.3]
  FOF60_10315: catalase [K03781; EC 1.11.1.6]
  katA (FOF60_20015): catalase KatA [K03781; EC 1.11.1.6]
  FOF60_12350: superoxide dismutase [K04564; EC 1.15.1.1]
  FOF60_17215: superoxide dismutase [K04564; EC 1.15.1.1]
